Organism: Physcomitrium patens
Source: MapMan bin assignment (PLAZA 5.0)

Genes assigned to this bin (1):
- LOC112293180 (origin of replication complex subunit 4)

MapMan bin: Cell cycle organisation > DNA replication > preinitiation > origin recognition complex > component ORC4
Identifier: 13.2.1.1.4
Parent bin: Cell cycle organisation > DNA replication > preinitiation > origin recognition complex
